Mycolic acid biosynthesis - Conchiformibius steedae
KEGG pathway cste00074
Organism: Conchiformibius steedae (Prokaryotes > Bacteria > Betaproteobacteria > Conchiformibius)
The steps and any description are KEGG's general ones. This genome's genes are matched to them by orthology.
Only part of this genome's gene assignments is listed here.
Class: Metabolism > Lipid metabolism

Mycolic acids are alpha-alkyl, beta-hydroxy long-chain fatty acids, which are essential components of the cell walls of mycobacteria and related bacteria such as Nocardia and Rhodococcus. The structures of mycolic acids are composed of a meromycolic chain and an alpha-branch. Functional groups and carbon chain lengths vary depending on the genus, species and strain levels of bacteria. Corynebacteria also synthesize mycolic acids, called corynomycolic acids, which are shorter and less modified than mycobacterial mycolic acids. In mycobacteria, the biosynthetic pathway starts with de novo synthesis and elongation of fatty acids by FAS I and FAS II, respectively. FAS II products undergo further elongation, desaturation and modification to produce meromycolic acids, while carboxylation of very-long-chain acyl-CoA further elongated by FAS I yields carboxyacyl-CoA (alpha-branch). Mycolic beta-ketoester formed by condensation of the activated meromycolic chain and the carboxylated acyl chain, upon reduction, leads to the mature mycolate, TMM (trehalose monomycolate). Mycolyltransferase (Ag85) then catalyzes the transfer of a mycolate from TMM to the cell wall arabinogalactan and to other TMMs to form mAGP and TDM (trehalose dimycolate), respectively.

Reactions:
- Malonyl-CoA + Acyl-carrier protein => Malonyl-[acyl-carrier protein]. Malonyl-CoA + Acyl-carrier protein <=> CoA + Malonyl-[acyl-carrier protein] (R01626, EC 2.3.1.39). Catalysed by [acyl-carrier-protein] S-malonyltransferase: fabD (H3L98_09590).
- Apo-[acyl-carrier protein] => Acyl-carrier protein. CoA + Apo-[acyl-carrier protein] <=> Adenosine 3',5'-bisphosphate + Acyl-carrier protein (R01625, EC 2.7.8.7). Catalysed by holo-[acyl-carrier protein] synthase: H3L98_06550.
